# Chromatin organisation > DNA methylation > RNA-independent DNA methylation > BAH-PHD-CPL chromatin silencing regulator complex > phosphatase component (CPL)

Organism: Chenopodium quinoa
Source: MapMan bin assignment (MapMan store resource 546)

Genes assigned to this bin (3):
- aur62014788-ra
- aur62043096-ra
- aur62016975-ra

Identifier: 12.5.2.7.3
Parent bin: Chromatin organisation > DNA methylation > RNA-independent DNA methylation > BAH-PHD-CPL chromatin silencing regulator complex
